Aromatic Acid Breakdown in Arsenicicoccus bolidensis DSM 15745
Subsystem of EMBL GEMs Arsenicicoccus bolidensis DSM 15745, a genome-scale metabolic model of Arsenicicoccus bolidensis DSM 15745. It holds 3 reactions and 5 genes.
The model file names no subsystems; reactions are grouped by the subsystem or pathway that their identifiers have in BiGG, VMH, KEGG or MetaCyc, so a group may be only a fragment of its pathway.

1. HPA permease (3HOXPACt2pp)
   H+ [periplasm] + 3 Hydroxyphenylacetic acid [periplasm] -> H+ [cytosol] + 3 Hydroxyphenylacetic acid [cytosol]
   Genes: WP_029210626.1 or WP_029211508.1

2. HPA monooxygenase (3HPAOX), EC 1.14.14.9
   H+ + NADH + O2 + 3 Hydroxyphenylacetic acid -> H2O + NAD+ + 3-4-Dihydroxyphenylacetate  (cytosol)
   Genes: WP_029210801.1 and WP_029210803.1

3. Phenylacetic acid transport via outer membrane porin (PACt1)
   Phenylacetic acid [extracellular space] <-> Phenylacetic acid [periplasm]
   Genes: WP_084412891.1

Genes: WP_029210626.1, WP_029211508.1, WP_029210801.1, WP_029210803.1, WP_084412891.1